cutin biosynthesis

Organism: Brachypodium distachyon
Source: BrachypodiumCyc table of 20230103 (computationally predicted pathway/genome database)

Reactions in order:
1. oleoyl-CoA + H2O => H+ + oleate + coenzyme A (EC 3.1.2.2; RXN-9666)
   enzyme: palmitoyl-CoA hydrolase, encoded by Bradi5g18080, Bradi5g10600, Bradi4g35336, Bradi4g09050, Bradi4g07920, Bradi2g56938, Bradi2g07740, Bradi1g28437
2. oleate + dioxygen + a reduced [NADPH-hemoprotein reductase] => 18-hydroxyoleate + an oxidized [NADPH-hemoprotein reductase] + H2O (EC 1.14.14.80; RXN-16400)
   enzyme: oleate 18-hydroxylase, encoded by Bradi1g73796
   enzyme: long-chain fatty acid omega-monooxygenase, encoded by Bradi4g42540, Bradi4g42536, Bradi4g26650, Bradi3g51370, Bradi2g55490, Bradi2g55280, Bradi2g23837
3. 18-hydroxyoleate + NADP+ => 18-oxo-oleate + NADPH + H+ (EC 1.1.1; RXN-16416)
   enzyme: 18-hydroxyoleate dehydrogenase, encoded by Bradi1g77300, Bradi3g31630, Bradi3g35310, Bradi3g51670, Bradi4g28870, Bradi5g18890
4. 18-oxo-oleate + NADP+ + H2O => α,ω-9Z-octadecenedioate + NADPH + 2 H+ (EC 1.2.1; RXN-16417)
   no enzyme is linked to this step in the database
5. a hydroperoxy-fatty-acyl-[lipid] + oleate => 9,10-epoxystearate + a hydroxy-fatty-acyl-[lipid] (EC 1.11.2.3; RXN-9804)
   no enzyme is linked to this step in the database
   follows step 1
6. 9,10-epoxystearate + dioxygen + a reduced [NADPH-hemoprotein reductase] => 9,10-epoxy-18-hydroxystearate + H2O + an oxidized [NADPH-hemoprotein reductase] (EC 1.14.14.80; RXN-9805)
   enzyme: long-chain fatty acid omega-monooxygenase, encoded by Bradi4g42540, Bradi4g42536, Bradi4g26650, Bradi3g51370, Bradi2g55490, Bradi2g55280, Bradi2g23837
7. a hydroperoxy-fatty-acyl-[lipid] + 18-hydroxyoleate => 9,10-epoxy-18-hydroxystearate + a hydroxy-fatty-acyl-[lipid] (EC 1.11.2.3; RXN-1064)
   no enzyme is linked to this step in the database
   follows step 2
8. 9,10-epoxy-18-hydroxystearate + H2O => 9,10,18-trihydroxystearate (EC 3.3.2; RXN-1065)
   no enzyme is linked to this step in the database
   follows step 6
9. 9,10-epoxystearate + H2O => (9R,10S)-dihydroxystearate (EC 3.3.2; RXN-9806)
   no enzyme is linked to this step in the database
   follows step 5
10. (9R,10S)-dihydroxystearate + dioxygen + a reduced [NADPH-hemoprotein reductase] => 9,10,18-trihydroxystearate + H2O + an oxidized [NADPH-hemoprotein reductase] (EC 1.14.14.80; RXN-9807)
   enzyme: long-chain fatty acid omega-monooxygenase, encoded by Bradi4g42540, Bradi4g42536, Bradi4g26650, Bradi3g51370, Bradi2g55490, Bradi2g55280, Bradi2g23837
11. palmitoyl-CoA + H2O => H+ + palmitate + coenzyme A (EC 3.1.2.2; PALMITOYL-COA-HYDROLASE-RXN)
   enzyme: palmitoyl-CoA thioesterase, encoded by Bradi5g18080, Bradi4g35336
   enzyme: palmitoyl-CoA hydrolase, encoded by Bradi5g10600, Bradi4g09050, Bradi4g07920, Bradi2g56938, Bradi2g07740, Bradi1g28437
12. palmitate + dioxygen + a reduced [NADPH-hemoprotein reductase] => 16-hydroxypalmitate + an oxidized [NADPH-hemoprotein reductase] + H2O (EC 1.14.14.80; RXN-16398)
   enzyme: palmitate ω-hydroxylase, encoded by Bradi1g73796
   enzyme: long-chain fatty acid omega-monooxygenase, encoded by Bradi4g42540, Bradi4g42536, Bradi4g26650, Bradi3g51370, Bradi2g55490, Bradi2g55280, Bradi2g23837
13. 16-hydroxypalmitate + NADP+ => H+ + 16-oxo-palmitate + NADPH (EC 1.1.1; RXN-9802)
   enzyme: 16-hydroxypalmitate dehydrogenase, encoded by Bradi1g77300, Bradi3g31630, Bradi3g35310, Bradi3g51670, Bradi4g28870, Bradi5g18890
14. 16-oxo-palmitate + NADP+ + H2O => 2 H+ + hexadecanedioate + NADPH (EC 1.2.1; RXN-9803)
   no enzyme is linked to this step in the database
15. 16-hydroxypalmitate + coenzyme A + ATP => 16-hydroxypalmitoyl-CoA + diphosphate + AMP (EC 6.2.1.3; RXN-16389)
   enzyme: long-chain-fatty-acid--CoA ligase, encoded by Bradi5g04760, Bradi4g44540, Bradi4g42950, Bradi4g41590, Bradi4g26610, Bradi4g24280, Bradi4g16280, Bradi4g08820, Bradi3g56045, Bradi3g52350, Bradi3g05750, Bradi3g03730, Bradi2g50557, Bradi2g45460, Bradi2g38490, Bradi1g48780
   follows step 12
16. 16-hydroxypalmitoyl-CoA + NADPH + dioxygen + H+ => 10,16-dihydroxypalmitoyl-CoA + NADP+ + H2O (EC 1.14.13; RXN-1062)
   enzyme: Bradi3g10300.1.p, encoded by Bradi3g10300
   enzyme: Bradi3g10960.1.p, encoded by Bradi3g10960
   enzyme: Bradi3g18040.2.p, encoded by Bradi3g18040
   enzyme: Bradi3g30520.1.p, encoded by Bradi3g30520
   enzyme: Bradi3g41360.3.p, encoded by Bradi3g41360
   enzyme: Bradi3g43890.1.p, encoded by Bradi3g43890
   enzyme: Bradi4g14530.1.p, encoded by Bradi4g14530
   enzyme: Bradi5g01397.1.p, encoded by Bradi5g01397
   enzyme: Bradi5g25691.1.p, encoded by Bradi5g25691

Genes (47): Bradi5g18080, Bradi5g10600, Bradi4g35336, Bradi4g09050, Bradi4g07920, Bradi2g56938, Bradi2g07740, Bradi1g28437, Bradi1g73796, Bradi4g42540, Bradi4g42536, Bradi4g26650, Bradi3g51370, Bradi2g55490, Bradi2g55280, Bradi2g23837, Bradi1g77300, Bradi3g31630, Bradi3g35310, Bradi3g51670, Bradi4g28870, Bradi5g18890, Bradi5g04760, Bradi4g44540, Bradi4g42950, Bradi4g41590, Bradi4g26610, Bradi4g24280, Bradi4g16280, Bradi4g08820, Bradi3g56045, Bradi3g52350, Bradi3g05750, Bradi3g03730, Bradi2g50557, Bradi2g45460, Bradi2g38490, Bradi1g48780, Bradi3g10300, Bradi3g10960, Bradi3g18040, Bradi3g30520, Bradi3g41360, Bradi3g43890, Bradi4g14530, Bradi5g01397, Bradi5g25691

Identifier: PWY-321
Synonyms: cutin monomer biosynthesis
Pathway class: Epidermal Structures; Fatty Acid and Lipid Biosynthesis
Evidence in the reference record: experimental
References: PMID 18440267, 11493698, 17868380, 16404574

Summary (from the reference record of this pathway):
Above-ground epidermal surfaces of vascular plants are covered by a lipophilic layer known as the cuticle. The cuticle functions as a barrier to control the movement of gas, water and solute, as well as plant pathogens. Plant cuticles are composed of cutin and cuticular wax. Cutin is a polymer comprised of cutin monomers that are attached to each other by an ester linkage. Cutin monomers include C16 and C18 fatty acids and their derivatives, and glycerol. Among the fatty acid derivatives, ω-hydroxy-, polyhydroxy-, and epoxy-fatty acids are typical cutin monomers. α,ω-dicarboxylic acids are signatures of suberin (see suberin monomers biosynthesis), and are generally found in trace level in cutin. However, they count for more than 50% of cutin monomers in Arabidopsis. Among the enzymes characterized for the pathway, the Arabidopsis CYP86A8 and CYP94C1 both catalyze ω:-hydroxylation of fatty acids. However they displayed distinct substrate specificities. While, CYP86A8 was capable hydroxylate palmitate and stearate, but not expoxy fatty acids[PMID 11493698], CYP94C1 more effectively metabolized the latter[PMID 17868380]. A CYP P450 activity detected in soybean also had preference towards fatty acid epoxides.
